L-arginine degradation via AST pathway in Chitinibacter bivalviorum

Class: Amino-acid degradation. Proteins placed by automatic annotation (unreviewed entries).

Sub-pathway: L-glutamate and succinate from L-arginine
Step 2 of 5: N-succinylarginine dihydrolase (EC 3.5.3.23). Genes: astB (HQ393_03625, A0A7H9BRE5)
  N(2)-succinyl-L-arginine + 2 H2O + 2 H(+) = N(2)-succinyl-L-ornithine + 2 NH4(+) + CO2 [RHEA:19533]
Step 4 of 5: succinylglutamate-semialdehyde dehydrogenase (EC 1.2.1.71). Genes: astD (HQ393_03620, A0A7H9BFR2)
  N-succinyl-L-glutamate 5-semialdehyde + NAD(+) + H2O = N-succinyl-L-glutamate + NADH + 2 H(+) [RHEA:10812]
Step 5 of 5: succinylglutamate desuccinylase (EC 3.5.1.96). Genes: astE (HQ393_03630, A0A7H9BGM8)
  N-succinyl-L-glutamate + H2O = L-glutamate + succinate [RHEA:15169]
